ADP-L-glycero-beta-D-manno-heptose biosynthesis in Escherichia coli S88

Class: Nucleotide-sugar biosynthesis. Proteins placed by automatic annotation (unreviewed entries).

Sub-pathway: ADP-L-glycero-beta-D-manno-heptose from D-glycero-beta-D-manno-heptose 7-phosphate
Step 2 of 4: D-glycero-beta-D-manno-heptose 1,7-bisphosphate 7-phosphatase (EC 3.1.3.82). Genes: gmhB (ECS88_0212, B7MBI2)
  D-glycero-beta-D-manno-heptose 1,7-bisphosphate + H2O = D-glycero-beta-D-manno-heptose 1-phosphate + phosphate [RHEA:28518]
